RNA degradation - Hirundo rustica (Barn swallow)
KEGG pathway hrt03018
Organism: Hirundo rustica (Barn swallow) (Eukaryotes > Animals > Birds > Passeriformes)
Projected from a reference pathway through KEGG orthologs, so not all of it need apply to this organism.
Class: Genetic Information Processing > Folding, sorting and degradation

[Interactions and regulation (reference wiring, genes placed by orthology)]
* PAN2 binds PAN3.
* PABPC1L/PABPC4/PABPC1 binds BTG1 group (BTG1, TOB2, TOB1, BTG4, BTG2, 120758501 [TOB]).
* PABPC1L/PABPC4/PABPC1 activates PAN3 by binding.
* PABPC1L/PABPC4/PABPC1 activates CNOT7/CNOT8.

[Genes]
* PFKP (120750150): ATP-dependent 6-phosphofructokinase, platelet type isoform X1 [K00850; EC 2.7.1.11]
* PFKL (120757318): ATP-dependent 6-phosphofructokinase, liver type isoform X1 [K00850; EC 2.7.1.11]
* PFKM (120764450): ATP-dependent 6-phosphofructokinase, muscle type [K00850; EC 2.7.1.11]
* PNPT1 (120750525): polyribonucleotide nucleotidyltransferase 1, mitochondrial isoform X1 [K00962; EC 2.7.7.8]
* PNLDC1 (120750349): poly(A)-specific ribonuclease PNLDC1 isoform X2 [K01148; EC 3.1.13.4]
* PARN (120759779): poly(A)-specific ribonuclease PARN isoform X1 [K01148; EC 3.1.13.4]
* ENO2 (120749273): gamma-enolase [K01689; EC 4.2.1.11]
* ENO1 (120762387): alpha-enolase [K01689; EC 4.2.1.11]
* TENT4B (120757837): terminal nucleotidyltransferase 4B [K03514; EC 2.7.7.19]
* TENT4A (120757910): terminal nucleotidyltransferase 4A isoform X1 [K03514; EC 2.7.7.19]
* EXOSC9 (120753212): exosome complex component RRP45 isoform X1 [K03678]
* EXOSC2 (120761692): exosome complex component RRP4 [K03679]
* EXOSC3 (120755962): exosome complex component RRP40 [K03681]
* HSPA9 (120759039): stress-70 protein, mitochondrial [K04043]
* HSPD1 (120755125): 60 kDa heat shock protein, mitochondrial [K04077; EC 5.6.1.7]
* EXOSC1 (120755970): exosome complex component CSL4 [K07573]
* CNOT4 (120751835): CCR4-NOT transcription complex subunit 4 isoform X1 [K10643; EC 2.3.2.27]
* PAN2 (120764446): PAN2-PAN3 deadenylation complex catalytic subunit PAN2 isoform X1 [K12571; EC 3.1.13.4]
* PAN3 (120748409): PAN2-PAN3 deadenylation complex subunit PAN3 isoform X1 [K12572]
* CNOT7 (120753018): CCR4-NOT transcription complex subunit 7 [K12581]
* CNOT8 (120759116): CCR4-NOT transcription complex subunit 8 [K12581]
* DCPS (120762575): m7GpppX diphosphatase isoform X1 [K12584; EC 3.6.1.59]
* DIS3 (120765423): exosome complex exonuclease RRP44 isoform X1 [K12585; EC 3.1.13.-]
* EXOSC8 (120748535): exosome complex component RRP43 [K12586]
* EXOSC6 (120757620): exosome complex component MTR3 [K12587]
* EXOSC7 (120761473): exosome complex component RRP42 [K12589]
* EXOSC5 (120765499): exosome complex component RRP46 [K12590]
* EXOSC10 (120762400): exosome component 10 [K12591; EC 3.1.13.-]
* C1D (120750328): nuclear nucleic acid-binding protein C1D [K12592]
* MPHOSPH6 (120757681): M-phase phosphoprotein 6 [K12593]
* ZCCHC7 (120765361): zinc finger CCHC domain-containing protein 7 [K12597]
* MTREX (120765212): exosome RNA helicase MTR4 isoform X1 [K12598; EC 5.6.2.6]
* SKIC3 (120765181): superkiller complex protein 3 [K12600]
* SKIC8 (120758548): superkiller complex protein 8 isoform X1 [K12602]
* CNOT6L (120753103): CCR4-NOT transcription complex subunit 6-like [K12603; EC 3.1.13.4]
* CNOT6 (120759149): CCR4-NOT transcription complex subunit 6 isoform X1 [K12603; EC 3.1.13.4]
* CNOT1 (120758022): CCR4-NOT transcription complex subunit 1 isoform X2 [K12604]
* CNOT2 (120751991): CCR4-NOT transcription complex subunit 2 isoform X1 [K12605]
* CNOT9 (120755343): CCR4-NOT transcription complex subunit 9 [K12606]
* CNOT10 (120755377): CCR4-NOT transcription complex subunit 10 [K12607]
* DCP1A (120758377): mRNA-decapping enzyme 1A isoform X1 [K12610; EC 3.-.-.-]
* DCP1B (120751817): mRNA-decapping enzyme 1B isoform X1 [K12611; EC 3.-.-.-]
* DCP2 (120765510): m7GpppN-mRNA hydrolase [K12613; EC 3.6.1.62]
* DDX6 (120762490): probable ATP-dependent RNA helicase DDX6 [K12614; EC 5.6.2.7]
* EDC3 (120758586): enhancer of mRNA-decapping protein 3 [K12615]
* EDC4 (120757807): enhancer of mRNA-decapping protein 4 [K12616]
* PATL1 (120753705): protein PAT1 homolog 1 isoform X1 [K12617]
* XRN1 (120757041): 5'-3' exoribonuclease 1 isoform X1 [K12618; EC 3.1.13.-]
* XRN2 (120750202): 5'-3' exoribonuclease 2 isoform X1 [K12619; EC 3.1.13.-]
* LSM1 (120764089): U6 snRNA-associated Sm-like protein LSm1 isoform X1 [K12620]
* LSM3 (120758087): U6 snRNA-associated Sm-like protein LSm3 isoform X1 [K12622]
* LSM4 (120763393): U6 snRNA-associated Sm-like protein LSm4 [K12623]
* LSM5 (120765898): U6 snRNA-associated Sm-like protein LSm5 [K12624]
* LSM6 (120752615): U6 snRNA-associated Sm-like protein LSm6 [K12625]
* LSM7 (120763557): U6 snRNA-associated Sm-like protein LSm7 [K12626]
* LSM8 (120752349): LSM8 homolog, U6 small nuclear RNA associated isoform X1 [K12627]
* PABPC1L (120760025): polyadenylate-binding protein 1-like isoform X1 [K13126]
* PABPC4 (120763031): polyadenylate-binding protein 4 [K13126]
* PABPC1 (120764889): polyadenylate-binding protein 1 [K13126]
* DHX36 (120757160): ATP-dependent DNA/RNA helicase DHX36 [K14442; EC 5.6.2.6]
* BTG1 (120751842): protein BTG1 [K14443]
* TOB2 (120752051): protein Tob2 [K14443]
* 120758501: protein BTG1-like [K14443]
* TOB1 (120761045): protein Tob1 [K14443]
* BTG4 (120762570): protein BTG4 [K14443]
* BTG2 (120762940): protein BTG2 [K14443]
* DIS3L (120758746): DIS3-like exonuclease 1 [K18681; EC 3.1.13.-]
